Organism: Vespula germanica. Proteins placed by automatic annotation (unreviewed entries).

Member: diacylglycerol kinase (ATP) (EC 2.7.1.107); acylglycerol kinase (EC 2.7.1.94); ceramide kinase (EC 2.7.1.138). Genes: HZH68_001359 (A0A834NVE1)
  1,2-di-(9Z-octadecenoyl)-sn-glycerol + ATP = 1,2-di-(9Z-octadecenoyl)-sn-glycero-3-phosphate + ADP + H(+) [RHEA:40327]
  a 1,2-diacyl-sn-glycerol + ATP = a 1,2-diacyl-sn-glycero-3-phosphate + ADP + H(+) [RHEA:10272]
  a monoacylglycerol + ATP = a monoacyl-sn-glycero-3-phosphate + ADP + H(+) [RHEA:19293]
  a 1-acyl-sn-glycerol + ATP = a 1-acyl-sn-glycero-3-phosphate + ADP + H(+) [RHEA:33747]
  1-(5Z,8Z,11Z,14Z-eicosatetraenoyl)-sn-glycerol + ATP = 1-(5Z,8Z,11Z,14Z-eicosatetraenoyl)-sn-glycero-3-phosphate + ADP + H(+) [RHEA:43328]
  an N-acylsphing-4-enine + ATP = an N-acylsphing-4-enine 1-phosphate + ADP + H(+) [RHEA:17929]
  1-(9Z-octadecenoyl)-sn-glycerol + ATP = 1-(9Z-octadecenoyl)-sn-glycero-3-phosphate + ADP + H(+) [RHEA:41079]
  1-hexadecanoyl-sn-glycerol + ATP = 1-hexadecanoyl-sn-glycero-3-phosphate + ADP + H(+) [RHEA:43308]
  N-(hexanoyl)sphing-4-enine + ATP = N-hexanoylsphing-4-enine 1-phosphate + ADP + H(+) [RHEA:43312]
  2-(5Z,8Z,11Z,14Z-eicosatetraenoyl)-glycerol + ATP = 2-(5Z,8Z,11Z,14Z-eicosatetraenoyl)-sn-glycero-3-phosphate + ADP + H(+) [RHEA:43316]
  a 2-acylglycerol + ATP = a 2-acyl-sn-glycerol 3-phosphate + ADP + H(+) [RHEA:39847]
Other members. Genes: HZH68_015137 (A0A834J7T8)

Pathway: glycerolipid metabolism (lipid metabolism) in Vespula germanica.
